One subsystem of 16bestgem Pylaiella littoralis, a genome-scale metabolic model of Pylaiella littoralis: 3 reactions and 14 genes.

1. uridine kinase
   cytidine + ATP -> CMP + ADP + H+  (cytosol)
   Genes: (P_littoralis_Contig256_47_6) or (P_littoralis_Contig164_16_1) or (P_littoralis_Contig261_84_4) or (P_littoralis_Contig194_61_1) or (P_littoralis_Contig6_2_3) or (P_littoralis_Contig8_146_2) or (P_littoralis_Contig609_44_4) or (P_littoralis_Contig85_112_2) or (P_littoralis_Contig151_40_2) or (P_littoralis_Contig187_42_2 and P_littoralis_Contig194_61_1)

2. D-Ribulose 1,5-bisphosphate carboxy-lyase (dimerizing)
   D-ribulose-1,5-bisphosphate + CO2 + H2O -> 2 3-phospho-D-glycerate + 2 H+  (cytosol)
   Genes: (P_littoralis_Contig28_215_1) or (P_littoralis_Contig89_88_1) or (P_littoralis_Contig281_8_1)

3. Uridine:orthophosphate ribosyltransferase
   phosphate + uridine <-> α-D-ribose-1-phosphate + uracil  (cytosol)
   Genes: P_littoralis_Contig7_61_3

Genes: P_littoralis_Contig256_47_6, P_littoralis_Contig164_16_1, P_littoralis_Contig261_84_4, P_littoralis_Contig194_61_1, P_littoralis_Contig6_2_3, P_littoralis_Contig8_146_2, P_littoralis_Contig609_44_4, P_littoralis_Contig85_112_2, P_littoralis_Contig151_40_2, P_littoralis_Contig187_42_2, P_littoralis_Contig28_215_1, P_littoralis_Contig89_88_1, P_littoralis_Contig281_8_1, P_littoralis_Contig7_61_3

Subsystem: nucleoside and nucleotide degradation (archaea)